Phosphatidylglycerol biosynthesis in Oceanicoccus sagamiensis

Class: Phospholipid metabolism. Proteins placed by automatic annotation (unreviewed entries).

Sub-pathway: phosphatidylglycerol from CDP-diacylglycerol
Step 2 of 2: phosphatidylglycerophosphatase (EC 3.1.3.27). Genes: BST96_09940 (A0A1X9NKC8)
  a 1,2-diacyl-sn-glycero-3-phospho-(1'-sn-glycero-3'-phosphate) + H2O = a 1,2-diacyl-sn-glycero-3-phospho-(1'-sn-glycerol) + phosphate [RHEA:33751]
